Riboflavin biosynthesis in Lawsonia intracellularis PHE/MN1-00

Class: Cofactor biosynthesis. Proteins placed by automatic annotation (unreviewed entries).

Sub-pathway: 2-hydroxy-3-oxobutyl phosphate from D-ribulose 5-phosphate
Step 1 of 1: 3,4-dihydroxy-2-butanone-4-phosphate synthase (EC 4.1.99.12); GTP cyclohydrolase II (EC 3.5.4.25). Genes: ribA (LI0155, Q1MS14)
  D-ribulose 5-phosphate = (2S)-2-hydroxy-3-oxobutyl phosphate + formate + H(+) [RHEA:18457]
  GTP + 4 H2O = 2,5-diamino-6-hydroxy-4-(5-phosphoribosylamino)-pyrimidine + formate + 2 phosphate + 3 H(+) [RHEA:23704]

Sub-pathway: 5-amino-6-(D-ribitylamino)uracil from GTP
Step 2 of 4: diaminohydroxyphosphoribosylaminopyrimidine deaminase (EC 3.5.4.26); 5-amino-6-(5-phosphoribosylamino)uracil reductase (EC 1.1.1.193). Genes: ribD (LI0157, Q1MS12)
  2,5-diamino-6-hydroxy-4-(5-phosphoribosylamino)-pyrimidine + H2O + H(+) = 5-amino-6-(5-phospho-D-ribosylamino)uracil + NH4(+) [RHEA:21868]
  5-amino-6-(5-phospho-D-ribitylamino)uracil + NADP(+) = 5-amino-6-(5-phospho-D-ribosylamino)uracil + NADPH + H(+) [RHEA:17845]
